Cell wall organisation > pectin > modification and degradation
Oryza sativa ssp. japonica, MapMan bin assignment (PLAZA 5.0)

Identifier: 21.3.5
Parent bin: Cell wall organisation > pectin
Child terms with annotated genes: Cell wall organisation > pectin > modification and degradation > polygalacturonase activities (5); Cell wall organisation > pectin > modification and degradation > pectate lyase (8); Cell wall organisation > pectin > modification and degradation > pectin acetylesterase (8)

Cell wall organisation > pectin > modification and degradation > polygalacturonase activities (5):
LOC4345440, LOC4336972, LOC4346754, LOC4348595, LOC4326573

Cell wall organisation > pectin > modification and degradation > pectate lyase (8):
- LOC107275720 (probable pectate lyase 4)
- LOC4328714 (pectate lyase)
- LOC4335013 (probable pectate lyase 8)
- LOC4338309 (pectate lyase)
- LOC4340099 (pectate lyase)
- LOC4340103 (pectate lyase)
- LOC4341389 (pectate lyase)
- LOC4348800 (probable pectate lyase 12)

Cell wall organisation > pectin > modification and degradation > pectin acetylesterase (8):
LOC4349316 LOC4344020 LOC4324955 LOC4330443 LOC4324296 LOC4324923 LOC4336890 LOC4327273
